D-myo-inositol (3,4,5,6)-tetrakisphosphate biosynthesis in Ectocarpus subulatus
Subsystem of phaeogem Ectocarpus subulatus, a genome-scale metabolic model of Ectocarpus subulatus. It holds 3 reactions and 31 genes.

reaction | equation | compartment | EC | gene rule | PMID
inositol-1,3,4-trisphosphate 6-kinase | D-myo-inositol (1,3,4)-trisphosphate + ATP → H+ + D-myo-inositol (1,3,4,6)-tetrakisphosphate + ADP | cytosol | - | (EsuBft30_15) or (EsuBft347_4) or (EsuBft1080_3) or (EsuBft844_5 and EsuBft3168_2) or (EsuBft30_16) | -
ATP:1D-myo-inositol-1,3,4,6-tetrakisphosphate 5-phosphotransferase | D-myo-inositol (1,3,4,6)-tetrakisphosphate + ATP → H+ + D-myo-inositol 1,3,4,5,6-pentakisphosphate + ADP | cytosol | - | (predicted_Ecto_sp13_S_contig1854_5789_1_vs_scaffold278) or (predicted_F_distichus_contig21928_7619_1_vs_scaffold278) or (predicted_E_siliculosus_1a_M_contig90_17146_1_vs_scaffold278) or (predicted_Ecto_sp12_S_contig12394_3243_1_vs_scaffold278) or (predicted_Ecto_sp9_F_contig15755_3741_1_vs_scaffold278) or (predicted_D_herbacea_M_contig14_2374_1_vs_scaffold278) or (predicted_Ecto_sp5_F_contig2231_5750_1_vs_scaffold278) or (predicted_Ecto_sp6_S_contig21_6476_1_vs_scaffold278) or (predicted_P_lacustris_contig434_10459_1_vs_scaffold278) or (predicted_C_linearis_contig11_1171_1_vs_scaffold278) or (predicted_Ec_16_003350_1_vs_scaffold278) or (predicted_E_fasciculatus_M_contig169_4869_1_vs_scaffold278) or (predicted_Ecto_sp8_S_contig5829_23537_1_vs_scaffold278) or (predicted_Ecto_sp3_F_contig15276_3687_1_vs_scaffold278) or (predicted_M_clavaeformis_F_contig619_16657_1_vs_scaffold278) or (predicted_H_canaliculatus_M_contigs63181_1_1_vs_scaffold278) or (predicted_S_firma_M_contig1880_5738_1_vs_scaffold278) or (predicted_P_fluviatile_contig49_10863_1_vs_scaffold278) or (predicted_P_littoralis_Contig29_95_3_vs_scaffold278) or (predicted_Ecto_sp1_M_contig329_8819_1_vs_scaffold278) or (predicted_S_promiscuus_M_contig23_6704_1_vs_scaffold278) or (predicted_L_elsbetiae_contig3498_10304_1_vs_scaffold278) or (predicted_Ecto_sp12_S_contig10638_886_1_vs_scaffold278) or (predicted_Ecto_sp2_M_contig12962_2165_1_vs_scaffold278) or (predicted_F_mitchelliae_contig308_8211_1_vs_scaffold278) | -
inositol tetrakisphosphate 1-kinase | D-myo-inositol (3,4,5,6)-tetrakisphosphate + ATP ⇌ H+ + D-myo-inositol 1,3,4,5,6-pentakisphosphate + ADP | cytosol | - | (EsuBft1080_3) or (EsuBft30_15) or (EsuBft844_5 and EsuBft3168_2) or (EsuBft30_16) | -